Organism: Cucumis sativus
Source: MapMan bin assignment (MapMan store resource 536)

Component VPS35 (2):
csav3_3g000650 csav3_3g045990

Component VPS29 (1):
csav3_1g002230

Component VPS26 (1):
csav3_4g031000

Component VPS26c (1):
csav3_1g007200

MapMan bin: Vesicle trafficking > retrograde trafficking > Retromer-mediated protein recycling > Retromer complex
Identifier: 22.2.4.1
Parent bin: Vesicle trafficking > retrograde trafficking > Retromer-mediated protein recycling
Child terms with annotated genes: Vesicle trafficking > retrograde trafficking > Retromer-mediated protein recycling > Retromer complex > component VPS35 (2); Vesicle trafficking > retrograde trafficking > Retromer-mediated protein recycling > Retromer complex > component VPS29 (1); Vesicle trafficking > retrograde trafficking > Retromer-mediated protein recycling > Retromer complex > component VPS26 (1); Vesicle trafficking > retrograde trafficking > Retromer-mediated protein recycling > Retromer complex > component VPS26c (1)
